Organism: Musa acuminata
Source: MapMan bin assignment (PLAZA 5.0)

Genes assigned to this bin (4):
Ma06_g18890 Ma04_g16190 Ma09_g23020 Ma04_g06090

MapMan bin: Carbohydrate metabolism > sucrose metabolism > biosynthesis > sucrose-phosphate synthase
Identifier: 3.1.2.7
Parent bin: Carbohydrate metabolism > sucrose metabolism > biosynthesis
